succinate to cytochrome bd oxidase electron transfer

Organism: Rhodobacter sphaeroides 2.4.1
Source: GCF_000012905Cyc 28.1 (computationally predicted pathway/genome database)

Reaction steps:
1. a ubiquinone + succinate [in] => a ubiquinol + fumarate [in] (EC 1.3.5.1; SUCCINATE-DEHYDROGENASE-UBIQUINONE-RXN)
   enzyme: putative succinate dehydrogenase/fumarate reductase, flavoprotein subunit, encoded by sdhA (RSP_3147)
   enzyme: succinate dehydrogenase subunit C, encoded by RSP_3148
   enzyme: succinate dehydrogenase subunit B, encoded by frdB (RSP_3150)
   enzyme: putative succinate dehydrogenase membrane anchor, encoded by RSP_3149
   enzyme: succinate dehydrogenase, encoded by sdhB (RSP_0979) + sdhA (RSP_0976) + RSP_0975 + RSP_0974
2. 2 ubiquinol + dioxygen [in] + 4 H+ [in] => 2 ubiquinone + 4 H+ [out] + 2 H2O [in] (EC 7.1.1.7; RXN0-5266)
   enzyme: cytochrome bd-I ubiquinol oxidase, encoded by qxtA (RSP_3212) + qxtB (RSP_3210)

Genes (9): sdhA, RSP_3148, frdB, RSP_3149, sdhB, RSP_0975, RSP_0974, qxtA, qxtB

Identifier: PWY0-1353
Pathway class: Aerobic Respiration; Electron Transfer Chains
Evidence: computational
